A KEGG organism pathway
Organism: Halogeometricum borinquense (Prokaryotes > Archaea > Methanobacteriota > Halogeometricum)
The steps and any description are KEGG's general ones. This genome's genes are matched to them by orthology.

Reaction sequence 1:
(1) GTP => (8S)-3',8-Cyclo-7,8-dihydroguanosine 5'-triphosphate. GTP + S-Adenosyl-L-methionine + Reduced acceptor <=> (8S)-3',8-Cyclo-7,8-dihydroguanosine 5'-triphosphate + 5'-Deoxyadenosine + L-Methionine + Acceptor (R09394, EC 4.1.99.22). Catalysed by GTP 3',8-cyclase: Hbor_12600.
(2) (8S)-3',8-Cyclo-7,8-dihydroguanosine 5'-triphosphate => Precursor Z. (8S)-3',8-Cyclo-7,8-dihydroguanosine 5'-triphosphate + H2O <=> Precursor Z + Diphosphate (R11372, EC 4.6.1.17). Catalysed by cyclic pyranopterin monophosphate synthase: Hbor_18860.
(3) Precursor Z => Molybdopterin. Precursor Z + 2 Thiocarboxy-[sulfur-carrier protein] <=> Molybdopterin + 2 Sulfur-carrier protein (R09395, EC 2.8.1.12). Catalysed by molybdopterin synthase catalytic subunit: Hbor_04650.
(4) Molybdopterin => Adenylated molybdopterin. ATP + Molybdopterin <=> Diphosphate + Adenylated molybdopterin (R09726, EC 2.7.7.75). Catalysed by molybdopterin adenylyltransferase: Hbor_09300.
(5) Adenylated molybdopterin => Molybdoenzyme molybdenum cofactor. Adenylated molybdopterin + Molybdate <=> Molybdoenzyme molybdenum cofactor + AMP + H2O (R09735, EC 2.10.1.1). Catalysed by molybdopterin molybdotransferase: Hbor_07190, Hbor_07200.

Further reactions:
  7,8-Dihydroneopterin 3'-triphosphate => 7,8-Dihydroneopterin. 7,8-Dihydroneopterin 3'-triphosphate + 3 H2O <=> 7,8-Dihydroneopterin + 3 Orthophosphate (R04620, EC 3.1.3.1). Catalysed by alkaline phosphatase D: Hbor_38190.
  7,8-Dihydroneopterin => 6-(Hydroxymethyl)-7,8-dihydropterin. 7,8-Dihydroneopterin <=> Glycolaldehyde + 6-(Hydroxymethyl)-7,8-dihydropterin (R03504, EC 4.1.2.25). Catalysed by dihydroneopterin aldolase: Hbor_27270.
  6-(Hydroxymethyl)-7,8-dihydropterin => 6-Hydroxymethyl-7,8-dihydropterin diphosphate. ATP + 6-(Hydroxymethyl)-7,8-dihydropterin <=> AMP + 6-Hydroxymethyl-7,8-dihydropterin diphosphate (R03503, EC 2.7.6.3). Catalysed by 2-amino-4-hydroxy-6-hydroxymethyldihydropteridine diphosphokinase: Hbor_14360.
  6-(Hydroxymethyl)-7,8-dihydropterin => Dihydropteroate. 6-(Hydroxymethyl)-7,8-dihydropterin + 4-Aminobenzoate <=> Dihydropteroate + H2O (R03066, EC 2.5.1.15). Catalysed by dihydropteroate synthase: Hbor_14350; dihydrofolate synthase / dihydropteroate synthase: Hbor_22760.
  6-Hydroxymethyl-7,8-dihydropterin diphosphate => Dihydropteroate. 6-Hydroxymethyl-7,8-dihydropterin diphosphate + 4-Aminobenzoate <=> Diphosphate + Dihydropteroate (R03067, EC 2.5.1.15). Catalysed by dihydropteroate synthase: Hbor_14350; dihydrofolate synthase / dihydropteroate synthase: Hbor_22760.
  Dihydropteroate => Dihydrofolate. ATP + Dihydropteroate + L-Glutamate <=> ADP + Orthophosphate + Dihydrofolate (R02237, EC 6.3.2.12). Catalysed by dihydrofolate synthase / dihydropteroate synthase: Hbor_22760.
  Dihydrofolate <=> Tetrahydrofolate. Tetrahydrofolate + NAD+ <=> Dihydrofolate + NADH + H+ (R00936, EC 1.5.1.3). Catalysed by dihydrofolate reductase: Hbor_14470.
  Dihydrofolate <=> Tetrahydrofolate. Tetrahydrofolate + NADP+ <=> Dihydrofolate + NADPH + H+ (R00939, EC 1.5.1.3). Catalysed by dihydrofolate reductase: Hbor_14470.
  7,8-Dihydroneopterin 3'-triphosphate => 6-Carboxy-5,6,7,8-tetrahydropterin. 7,8-Dihydroneopterin 3'-triphosphate + H2O <=> 6-Carboxy-5,6,7,8-tetrahydropterin + Acetaldehyde + Triphosphate (R09959, EC 4.1.2.50). Catalysed by 6-pyruvoyltetrahydropterin/6-carboxytetrahydropterin synthase: Hbor_14880.
  6-Carboxy-5,6,7,8-tetrahydropterin => 7-Carboxy-7-carbaguanine. 6-Carboxy-5,6,7,8-tetrahydropterin <=> 7-Carboxy-7-carbaguanine + Ammonia (R10002, EC 4.3.99.3). Catalysed by 7-carboxy-7-deazaguanine synthase: Hbor_14890.
  7-Carboxy-7-carbaguanine => 7-Cyano-7-carbaguanine. 2 ATP + Ammonia + 7-Carboxy-7-carbaguanine <=> 2 AMP + 2 Diphosphate + 7-Cyano-7-carbaguanine (R09978, EC 6.3.4.20). Catalysed by 7-cyano-7-deazaguanine synthase: Hbor_14900.
  7,8-Dihydroneopterin 3'-triphosphate => 6-Pyruvoyltetrahydropterin. 7,8-Dihydroneopterin 3'-triphosphate <=> 6-Pyruvoyltetrahydropterin + Triphosphate (R04286, EC 4.2.3.12). Catalysed by 6-pyruvoyltetrahydropterin/6-carboxytetrahydropterin synthase: Hbor_14880.
  GTP => 7,8-Dihydroneopterin 2',3'-cyclic phosphate. GTP + H2O <=> 7,8-Dihydroneopterin 2',3'-cyclic phosphate + Formate + Diphosphate (R10348, EC 3.5.4.39). Catalysed by GTP cyclohydrolase IV: Hbor_07600.
  4-(beta-D-Ribofuranosyl)aniline 5'-phosphate + 6-Hydroxymethyl-7,8-dihydropterin diphosphate => N-[(7,8-Dihydropterin-6-yl)methyl]-4-(beta-D-ribofuranosyl)aniline 5'-phosphate. 6-Hydroxymethyl-7,8-dihydropterin diphosphate + 4-(beta-D-Ribofuranosyl)aniline 5'-phosphate <=> N-[(7,8-Dihydropterin-6-yl)methyl]-4-(beta-D-ribofuranosyl)aniline 5'-phosphate + Diphosphate (R10339, EC 2.5.1.105). Catalysed by 7,8-dihydropterin-6-yl-methyl-4-(beta-D-ribofuranosyl)aminobenzene 5'-phosphate synthase: Hbor_32400.
  Dihydrofolate <=> Folate. Dihydrofolate + NAD+ <=> Folate + NADH + H+ (R02235, EC 1.5.1.3). Catalysed by dihydrofolate reductase: Hbor_14470.
  Folate => Tetrahydrofolate. Tetrahydrofolate + 2 NAD+ <=> Folate + 2 NADH + 2 H+ (R00937, EC 1.5.1.3). Catalysed by dihydrofolate reductase: Hbor_14470.
  Folate => Tetrahydrofolate. Tetrahydrofolate + 2 NADP+ <=> Folate + 2 NADPH + 2 H+ (R00940, EC 1.5.1.3). Catalysed by dihydrofolate reductase: Hbor_14470.
  Dihydrofolate <=> Folate. Dihydrofolate + NADP+ <=> Folate + NADPH + H+ (R02236, EC 1.5.1.3). Catalysed by dihydrofolate reductase: Hbor_14470.
  4a-Hydroxytetrahydrobiopterin => Dihydrobiopterin. 4a-Hydroxytetrahydrobiopterin <=> Dihydrobiopterin + H2O (R04734, EC 4.2.1.96). Catalysed by 4a-hydroxytetrahydrobiopterin dehydratase: Hbor_07250, Hbor_30500.
  7,8-Dihydrobiopterin => Tetrahydrobiopterin. Tetrahydrobiopterin + NADP+ <=> 7,8-Dihydrobiopterin + NADPH + H+ (R11765, EC 1.5.1.3). Catalysed by dihydrofolate reductase: Hbor_14470.
  Molybdoenzyme molybdenum cofactor => Guanylyl molybdenum cofactor. Molybdoenzyme molybdenum cofactor + GTP <=> Guanylyl molybdenum cofactor + Diphosphate (R11581, EC 2.7.7.77). Catalysed by molybdenum cofactor guanylyltransferase: Hbor_23020.
  5-Phospho-alpha-D-ribose 1-diphosphate + 4-Hydroxybenzoate => 4-(beta-D-Ribofuranosyl)phenol 5'-phosphate. 5-Phospho-alpha-D-ribose 1-diphosphate + 4-Hydroxybenzoate <=> 4-(beta-D-Ribofuranosyl)phenol 5'-phosphate + CO2 + Diphosphate (R11102, EC 2.4.2.54). Catalysed by beta-ribofuranosylaminobenzene 5'-phosphate synthase: Hbor_09470.

The pathway described above: Folate biosynthesis - Halogeometricum borinquense
KEGG pathway hbo00790
Class: Metabolism > Metabolism of cofactors and vitamins

Modules complete in this genome:
  Molybdenum cofactor biosynthesis, GTP => molybdenum cofactor (M00880)
